Pathway: Purine metabolism - Geobacter pickeringii
KEGG pathway gpi00230
Organism: Geobacter pickeringii (Prokaryotes > Bacteria > Thermodesulfobacteriota > Geobacter)
Projected from a reference pathway through KEGG orthologs, so not all of it need apply to this organism.
Class: Metabolism > Nucleotide metabolism

Guanine ribonucleotide biosynthesis, IMP => GDP,GTP (module M00050, complete in this genome)
1. IMP => Xanthosine 5'-phosphate. IMP + NAD+ + H2O <=> Xanthosine 5'-phosphate + NADH + H+ (R01130, EC 1.1.1.205). Catalysed by IMP dehydrogenase: GPICK_10175.
2. Xanthosine 5'-phosphate => GMP. ATP + Xanthosine 5'-phosphate + Ammonia <=> AMP + Diphosphate + GMP (R01230, EC 6.3.5.2). Catalysed by GMP synthase (glutamine-hydrolysing): guaA (GPICK_10170). Alternatively: ATP + Xanthosine 5'-phosphate + L-Glutamine + H2O <=> AMP + Diphosphate + GMP + L-Glutamate (R01231, EC 6.3.5.2). Catalysed by GMP synthase (glutamine-hydrolysing): guaA.
3. GMP <=> GDP. ATP + GMP <=> ADP + GDP (R00332, EC 2.7.4.8). Catalysed by guanylate kinase: GPICK_10360.
4. GDP <=> GTP. ATP + GDP <=> ADP + GTP (R00330, EC 2.7.4.6). Catalysed by nucleoside-diphosphate kinase: GPICK_11120.

Adenine ribonucleotide biosynthesis, IMP => ADP,ATP (module M00049, complete in this genome)
1. IMP => N6-(1,2-Dicarboxyethyl)-AMP. GTP + IMP + L-Aspartate <=> GDP + Orthophosphate + N6-(1,2-Dicarboxyethyl)-AMP (R01135, EC 6.3.4.4). Catalysed by adenylosuccinate synthase: GPICK_14960.
2. N6-(1,2-Dicarboxyethyl)-AMP => AMP. N6-(1,2-Dicarboxyethyl)-AMP <=> Fumarate + AMP (R01083, EC 4.3.2.2). Catalysed by adenylosuccinate lyase: GPICK_08400.
3. AMP <=> ADP. ATP + AMP <=> 2 ADP (R00127, EC 2.7.4.3). Catalysed by adenylate kinase: GPICK_03425.
4. ADP <=> ATP. ATP + NDP <=> ADP + Nucleoside triphosphate (R00331, EC 2.7.4.6). Catalysed by nucleoside-diphosphate kinase: GPICK_11120.

De novo purine biosynthesis, PRPP + glutamine => IMP (module M00048, partly present)
1. 5-Phospho-alpha-D-ribose 1-diphosphate + L-Glutamine => 5-Phosphoribosylamine. 5-Phosphoribosylamine + Diphosphate + L-Glutamate <=> L-Glutamine + 5-Phospho-alpha-D-ribose 1-diphosphate + H2O (R01072, EC 2.4.2.14). Catalysed by amidophosphoribosyltransferase: GPICK_08380.
2. 5-Phosphoribosylamine => 5'-Phosphoribosylglycinamide. ATP + 5-Phosphoribosylamine + Glycine <=> ADP + Orthophosphate + 5'-Phosphoribosylglycinamide (R04144, EC 6.3.4.13). Catalysed by phosphoribosylamine---glycine ligase: GPICK_13360.
3. 5'-Phosphoribosylglycinamide => 5'-Phosphoribosyl-N-formylglycinamide. 10-Formyltetrahydrofolate + 5'-Phosphoribosylglycinamide <=> Tetrahydrofolate + 5'-Phosphoribosyl-N-formylglycinamide (R04325, EC 2.1.2.2). Catalysed by phosphoribosylglycinamide formyltransferase 1: GPICK_08355. Alternatively: Formate + ATP + 5'-Phosphoribosylglycinamide <=> ADP + Orthophosphate + 5'-Phosphoribosyl-N-formylglycinamide (R06974, EC 6.3.1.21). Catalysed by phosphoribosylglycinamide formyltransferase 2: purT (GPICK_14635).
4. 5'-Phosphoribosyl-N-formylglycinamide => 2-(Formamido)-N1-(5'-phosphoribosyl)acetamidine. ATP + 5'-Phosphoribosyl-N-formylglycinamide + L-Glutamine + H2O <=> ADP + Orthophosphate + 2-(Formamido)-N1-(5'-phosphoribosyl)acetamidine + L-Glutamate (R04463, EC 6.3.5.3). Catalysed by phosphoribosylformylglycinamidine synthase subunit PurQ / glutaminase: GPICK_08385; phosphoribosylformylglycinamidine synthase subunit PurSL: GPICK_08390.
5. 2-(Formamido)-N1-(5'-phosphoribosyl)acetamidine => Aminoimidazole ribotide. ATP + 2-(Formamido)-N1-(5'-phosphoribosyl)acetamidine <=> ADP + Orthophosphate + Aminoimidazole ribotide (R04208, EC 6.3.3.1). Catalysed by phosphoribosylformylglycinamidine cyclo-ligase: GPICK_08350.
6. Aminoimidazole ribotide => 5-Carboxyamino-1-(5-phospho-D-ribosyl)imidazole. Reaction R07404. No gene is listed for this step.
7. 5-Carboxyamino-1-(5-phospho-D-ribosyl)imidazole <=> 1-(5-Phospho-D-ribosyl)-5-amino-4-imidazolecarboxylate (R07405, EC 5.4.99.18). Catalysed by 5-(carboxyamino)imidazole ribonucleotide mutase: GPICK_13355.
8. 1-(5-Phospho-D-ribosyl)-5-amino-4-imidazolecarboxylate <=> 1-(5'-Phosphoribosyl)-5-amino-4-(N-succinocarboxamide)-imidazole. ATP + 1-(5-Phospho-D-ribosyl)-5-amino-4-imidazolecarboxylate + L-Aspartate <=> ADP + Orthophosphate + 1-(5'-Phosphoribosyl)-5-amino-4-(N-succinocarboxamide)-imidazole (R04591, EC 6.3.2.6). Catalysed by phosphoribosylaminoimidazole-succinocarboxamide synthase: GPICK_05255.
9. 1-(5'-Phosphoribosyl)-5-amino-4-(N-succinocarboxamide)-imidazole <=> 1-(5'-Phosphoribosyl)-5-amino-4-imidazolecarboxamide. 1-(5'-Phosphoribosyl)-5-amino-4-(N-succinocarboxamide)-imidazole <=> Fumarate + 1-(5'-Phosphoribosyl)-5-amino-4-imidazolecarboxamide (R04559, EC 4.3.2.2). Catalysed by adenylosuccinate lyase: GPICK_08400.
10. 1-(5'-Phosphoribosyl)-5-amino-4-imidazolecarboxamide => 1-(5'-Phosphoribosyl)-5-formamido-4-imidazolecarboxamide. 10-Formyltetrahydrofolate + 1-(5'-Phosphoribosyl)-5-amino-4-imidazolecarboxamide <=> Tetrahydrofolate + 1-(5'-Phosphoribosyl)-5-formamido-4-imidazolecarboxamide (R04560, EC 2.1.2.3). Catalysed by phosphoribosylaminoimidazolecarboxamide formyltransferase / IMP cyclohydrolase: purH (GPICK_13365).
11. 1-(5'-Phosphoribosyl)-5-formamido-4-imidazolecarboxamide <=> IMP. IMP + H2O <=> 1-(5'-Phosphoribosyl)-5-formamido-4-imidazolecarboxamide (R01127, EC 3.5.4.10). Catalysed by phosphoribosylaminoimidazolecarboxamide formyltransferase / IMP cyclohydrolase: purH.

Deoxyribonucleotide biosynthesis, ADP/GDP/CDP/UDP => dATP/dGTP/dCTP/dUTP (module M00053, partly present)
1. ADP => dADP. dADP + Thioredoxin disulfide + H2O <=> Thioredoxin + ADP (R02017, EC 1.17.4.1). Catalysed by ribonucleoside-diphosphate reductase alpha chain: GPICK_05040, GPICK_06250.
2. dADP <=> dATP. ATP + dADP <=> ADP + dATP (R01137, EC 2.7.4.6). Catalysed by nucleoside-diphosphate kinase: GPICK_11120.
3. New starting compound: GDP => dGDP. dGDP + Thioredoxin disulfide + H2O <=> GDP + Thioredoxin (R02019, EC 1.17.4.1). Catalysed by ribonucleoside-diphosphate reductase alpha chain: GPICK_05040, GPICK_06250.
4. dGDP <=> dGTP. ATP + dGDP <=> ADP + dGTP (R01857, EC 2.7.4.6). Catalysed by nucleoside-diphosphate kinase: GPICK_11120.
5. New starting compound: CDP => dCDP. dCDP + Thioredoxin disulfide + H2O <=> Thioredoxin + CDP (R02024, EC 1.17.4.1). Catalysed by ribonucleoside-diphosphate reductase alpha chain: GPICK_05040, GPICK_06250.
6. dCDP => dCTP. ATP + dCDP <=> ADP + dCTP (R02326, EC 2.7.4.6). Catalysed by nucleoside-diphosphate kinase: GPICK_11120.
7. New starting compound: UDP => dUDP. dUDP + Thioredoxin disulfide + H2O <=> Thioredoxin + UDP (R02018, EC 1.17.4.1). Catalysed by ribonucleoside-diphosphate reductase alpha chain: GPICK_05040, GPICK_06250.
8. dUDP => dUTP. ATP + dUDP <=> ADP + dUTP (R02331, EC 2.7.4.6). Catalysed by nucleoside-diphosphate kinase: GPICK_11120.

Guanine ribonucleotide degradation, GMP => Urate (module M00959, partly present)
1. GMP => Guanosine. GMP + H2O <=> Guanosine + Orthophosphate (R01227, EC 3.1.3.-). Catalysed by GMP/IMP 5'-nucleotidase: GPICK_08045.
2. Guanosine <=> Guanine. Guanosine + Orthophosphate <=> Guanine + alpha-D-Ribose 1-phosphate (R02147, EC 2.4.2.1). Catalysed by purine-nucleoside/S-methyl-5'-thioadenosine phosphorylase / adenosine deaminase: GPICK_15730; purine/pyrimidine-nucleoside phosphorylase: GPICK_09810.
3. Guanine => Xanthine. Reaction R01676. No gene is listed for this step.
4. Xanthine => Urate. Reaction R02103 or R02107. No gene is listed for this step.

Further reactions
  IMP => Inosine. IMP + H2O <=> Inosine + Orthophosphate (R01126, EC 3.1.3.-). Catalysed by GMP/IMP 5'-nucleotidase: GPICK_08045.
  Adenosine => Inosine. Adenosine + H2O <=> Inosine + Ammonia (R01560, EC 3.5.4.4). Catalysed by purine-nucleoside/S-methyl-5'-thioadenosine phosphorylase / adenosine deaminase: GPICK_15730.
  Inosine <=> Hypoxanthine. Inosine + Orthophosphate <=> Hypoxanthine + alpha-D-Ribose 1-phosphate (R01863, EC 2.4.2.1). Catalysed by purine-nucleoside/S-methyl-5'-thioadenosine phosphorylase / adenosine deaminase: GPICK_15730; purine/pyrimidine-nucleoside phosphorylase: GPICK_09810.
  D-Ribose 5-phosphate => 5-Phospho-alpha-D-ribose 1-diphosphate. ATP + D-Ribose 5-phosphate <=> AMP + 5-Phospho-alpha-D-ribose 1-diphosphate (R01049, EC 2.7.6.1). Catalysed by ribose-phosphate pyrophosphokinase: GPICK_03925.
  1-(5'-Phosphoribosyl)-5-amino-4-imidazolecarboxamide <=> 5-Amino-4-imidazolecarboxyamide. 1-(5'-Phosphoribosyl)-5-amino-4-imidazolecarboxamide + Diphosphate <=> 5-Amino-4-imidazolecarboxyamide + 5-Phospho-alpha-D-ribose 1-diphosphate (R04378, EC 2.4.2.7). Catalysed by adenine phosphoribosyltransferase: GPICK_08455.
  Hypoxanthine => IMP. IMP + Diphosphate <=> Hypoxanthine + 5-Phospho-alpha-D-ribose 1-diphosphate (R01132, EC 2.4.2.8). Catalysed by hypoxanthine phosphoribosyltransferase: GPICK_11230.
  dAMP <=> dADP. ATP + dAMP <=> ADP + dADP (R01547, EC 2.7.4.3). Catalysed by adenylate kinase: GPICK_03425.
  AMP <=> Adenine. AMP + Diphosphate <=> Adenine + 5-Phospho-alpha-D-ribose 1-diphosphate (R00190, EC 2.4.2.7). Catalysed by adenine phosphoribosyltransferase: GPICK_08455.
  Adenosine <=> Adenine. Adenosine + Orthophosphate <=> Adenine + alpha-D-Ribose 1-phosphate (R01561, EC 2.4.2.1). Catalysed by purine-nucleoside/S-methyl-5'-thioadenosine phosphorylase / adenosine deaminase: GPICK_15730; purine/pyrimidine-nucleoside phosphorylase: GPICK_09810.
  Xanthine => Xanthosine 5'-phosphate. Xanthosine 5'-phosphate + Diphosphate <=> Xanthine + 5-Phospho-alpha-D-ribose 1-diphosphate (R02142, EC 2.4.2.8). Catalysed by hypoxanthine phosphoribosyltransferase: GPICK_11230.
  Xanthosine <=> Xanthine. Xanthosine + Orthophosphate <=> Xanthine + alpha-D-Ribose 1-phosphate (R02297, EC 2.4.2.1). Catalysed by purine/pyrimidine-nucleoside phosphorylase: GPICK_09810.
  ADP => P1,P4-Bis(5'-adenosyl)tetraphosphate. ADP + ATP <=> Orthophosphate + P1,P4-Bis(5'-adenosyl)tetraphosphate (R00126, EC 2.7.7.53). Catalysed by ATP adenylyltransferase: GPICK_08085.
  ATP => AMP. ATP + H2O <=> AMP + Diphosphate (R00087, EC 3.6.1.9). Catalysed by nucleoside triphosphate diphosphatase: GPICK_05920.
  Guanine => GMP. GMP + Diphosphate <=> Guanine + 5-Phospho-alpha-D-ribose 1-diphosphate (R01229, EC 2.4.2.8). Catalysed by hypoxanthine phosphoribosyltransferase: GPICK_11230.
  dGTP => dGMP. dGTP + H2O <=> dGMP + Diphosphate (R01855, EC 3.6.1.-). Catalysed by XTP/dITP diphosphohydrolase: GPICK_07105.
  dGMP <=> dGDP. ATP + dGMP <=> ADP + dGDP (R02090, EC 2.7.4.8). Catalysed by guanylate kinase: GPICK_10360.
  N6-Succino-2-amino-2'-deoxyadenylate => dZMP. N6-Succino-2-amino-2'-deoxyadenylate <=> dZMP + Fumarate (R12851, EC 4.3.2.2). Catalysed by adenylosuccinate lyase: GPICK_08400.
  dZMP => dZDP. dZMP + ATP <=> dZDP + ADP (R12852, EC 2.7.4.8). Catalysed by guanylate kinase: GPICK_10360.
  dZDP => dZTP. dZDP + ATP <=> dZTP + ADP (R12853, EC 2.7.4.6). Catalysed by nucleoside-diphosphate kinase: GPICK_11120.
  dGTP => Deoxyguanosine. dGTP + H2O <=> Deoxyguanosine + Triphosphate (R01856, EC 3.1.5.1). Catalysed by dGTPase: GPICK_09890.
  GTP => GMP. GTP + H2O <=> GMP + Diphosphate (R00426, EC 3.6.1.9). Catalysed by nucleoside triphosphate diphosphatase: GPICK_05920.
  GTP => Guanosine 3'-diphosphate 5'-triphosphate. ATP + GTP <=> AMP + Guanosine 3'-diphosphate 5'-triphosphate (R00429, EC 2.7.6.5). Catalysed by GTP diphosphokinase / guanosine-3',5'-bis(diphosphate) 3'-diphosphatase: GPICK_10350.
  Guanosine 3'-diphosphate 5'-triphosphate <=> Guanosine 3',5'-bis(diphosphate). Guanosine 3'-diphosphate 5'-triphosphate + H2O <=> Guanosine 3',5'-bis(diphosphate) + Orthophosphate (R03409, EC 3.6.1.11, 3.6.1.40). Catalysed by exopolyphosphatase / guanosine-5'-triphosphate,3'-diphosphate pyrophosphatase: GPICK_06865, GPICK_08260.
  Guanosine 3',5'-bis(diphosphate) <=> GDP. Guanosine 3',5'-bis(diphosphate) + H2O <=> GDP + Diphosphate (R00336, EC 3.1.7.2). Catalysed by GTP diphosphokinase / guanosine-3',5'-bis(diphosphate) 3'-diphosphatase: GPICK_10350.
  IDP <=> ITP. ATP + IDP <=> ADP + ITP (R00722, EC 2.7.4.6). Catalysed by nucleoside-diphosphate kinase: GPICK_11120.
  ITP => IMP. ITP + H2O <=> IMP + Diphosphate (R00720, EC 3.6.1.66). Catalysed by XTP/dITP diphosphohydrolase: GPICK_07105; nucleoside triphosphate diphosphatase: GPICK_05920.
  ADP-ribose => D-Ribose 5-phosphate. ADP-ribose + H2O <=> AMP + D-Ribose 5-phosphate (R01054, EC 3.6.1.13, 3.6.1.-). Catalysed by ADP-ribose diphosphatase: GPICK_00210.
  XTP => Xanthosine 5'-phosphate. XTP + H2O <=> Xanthosine 5'-phosphate + Diphosphate (R02720, EC 3.6.1.66). Catalysed by XTP/dITP diphosphohydrolase: GPICK_07105.
  dIDP <=> dITP. ATP + dIDP <=> ADP + dITP (R03530, EC 2.7.4.6). Catalysed by nucleoside-diphosphate kinase: GPICK_11120.
  dITP => 2'-Deoxyinosine 5'-phosphate. dITP + H2O <=> 2'-Deoxyinosine 5'-phosphate + Diphosphate (R03531, EC 3.6.1.66). Catalysed by XTP/dITP diphosphohydrolase: GPICK_07105.
  2',3'-Cyclic AMP => 3'-AMP. 2',3'-Cyclic AMP + H2O <=> 3'-AMP (R03537, EC 3.1.4.16). Catalysed by 2',3'-cyclic-nucleotide 2'-phosphodiesterase: GPICK_11000.
  2',3'-Cyclic GMP => Guanosine 3'-phosphate. 2',3'-Cyclic GMP + H2O <=> Guanosine 3'-phosphate (R05135, EC 3.1.4.16). Catalysed by 2',3'-cyclic-nucleotide 2'-phosphodiesterase: GPICK_11000.
  Sulfate => Adenylyl sulfate. ATP + Sulfate <=> Diphosphate + Adenylyl sulfate (R00529, EC 2.7.7.4). Catalysed by sulfate adenylyltransferase subunit 1: GPICK_12710; sulfate adenylyltransferase subunit 2: GPICK_12705.
  Adenylyl sulfate => P1,P4-Bis(5'-adenosyl)tetraphosphate. Adenylyl sulfate + ATP <=> Sulfate + P1,P4-Bis(5'-adenosyl)tetraphosphate (R01618, EC 2.7.7.53). Catalysed by ATP adenylyltransferase: GPICK_08085.

Modules complete in this genome
  Adenine ribonucleotide biosynthesis, IMP => ADP,ATP (M00049)
  Guanine ribonucleotide biosynthesis, IMP => GDP,GTP (M00050)
  PRPP biosynthesis, ribose-5P => PRPP (M00005)
